One subsystem of ecModel (Yeast-Species-GEMs, ec_Lachancea_thermotolerans_GEM), a genome-scale metabolic model of Lachancea thermotolerans: 58 reactions and 40 genes.

reaction | equation | compartment | EC | gene rule | PMID
(R)-lactate:ferricytochrome-c 2-oxidoreductase | (R)-lactate [cytoplasm] + 2 ferricytochrome c [mitochondrion] => 2 ferrocytochrome c [mitochondrion] + pyruvate [cytoplasm] | several | 1.1.2.4, 1.1.99.- | (C5DDS3_LACTC and C5DBT8_LACTC) or (C5DCP6_LACTC and C5DDS3_LACTC) or (C5DLY6_LACTC and C5DDS3_LACTC) | -
pyruvate carboxylase (No1) | ATP + bicarbonate + pyruvate + 4.6296e-06 prot_C5E2P3 => ADP + H+ + oxaloacetate + phosphate | cytoplasm | - | C5E2P3_LACTC | -
phosphoenolpyruvate carboxykinase | ATP + oxaloacetate => ADP + CO2 + phosphoenolpyruvate | cytoplasm | 4.1.1.49 | C5DH29_LACTC | -
pyruvate kinase (No1) | ADP + H+ + phosphoenolpyruvate + 1.1973e-06 prot_C5DG09 => ATP + pyruvate | cytoplasm | - | C5DG09_LACTC | -
malate dehydrogenase, cytoplasmic (reversible) | H+ + NADH + oxaloacetate => (S)-malate + NAD | cytoplasm | 1.1.1.37 | C5DJS9_LACTC | -
malate dehydrogenase, cytoplasmic | (S)-malate + NAD => H+ + NADH + oxaloacetate | cytoplasm | 1.1.1.37 | C5DJS9_LACTC | -
fumarase, cytoplasmic (reversible) | (S)-malate => fumarate + H2O | cytoplasm | 4.2.1.2 | C5DER4_LACTC | -
fumarase, cytoplasmic | fumarate + H2O => (S)-malate | cytoplasm | 4.2.1.2 | C5DER4_LACTC | -
(R)-lactate:ferricytochrome-c 2-oxidoreductase | (R)-lactate + 2 ferricytochrome c => 2 ferrocytochrome c + pyruvate | mitochondrion | 1.1.2.4, 1.1.99.- | C5DBT8_LACTC and C5DDS3_LACTC | -
pyruvate dehydrogenase (No1) | CoA [mitochondrion] + NAD [mitochondrion] + pyruvate [mitochondrion] + 3.9739e-06 prot_C5DBI9 [cytoplasm] + 3.9739e-06 prot_C5DCC4 [cytoplasm] + 3.9739e-06 prot_C5DMH5 [cytoplasm] + 3.9739e-06 prot_C5DN45 [cytoplasm] + 3.9739e-06 prot_C5E2N9 [cytoplasm] => acetyl-CoA [mitochondrion] + CO2 [mitochondrion] + NADH [mitochondrion] | several | - | C5E2N9_LACTC and C5DN45_LACTC and C5DBI9_LACTC and C5DCC4_LACTC and C5DMH5_LACTC | -
2-isopropylmalate synthase | 3-methyl-2-oxobutanoate + acetyl-CoA + H2O => 2-isopropylmalate + CoA + H+ | mitochondrion | 2.3.3.13 | C5DGX9_LACTC | -
acetyl-CoA C-acetyltransferase | 2 acetyl-CoA => acetoacetyl-CoA + CoA | mitochondrion | 2.3.1.9 | C5DIB4_LACTC | -
acetyl-CoA C-acetyltransferase (reversible) | acetoacetyl-CoA + CoA => 2 acetyl-CoA | mitochondrion | 2.3.1.9 | C5DIB4_LACTC | -
acetyl-Coa carboxylase | acetyl-CoA + ATP + bicarbonate => ADP + H+ + malonyl-CoA + phosphate | mitochondrion | 6.3.4.14, 6.4.1.2 | C5DBX3_LACTC | -
acetyl-CoA hydrolase | acetyl-CoA + H2O => acetate + CoA + H+ | mitochondrion | 3.1.2.1 | C5E2W9_LACTC | -
succinyl-CoA:acetate CoA transferase | acetate + succinyl-CoA => acetyl-CoA + succinate | mitochondrion | 3.1.2.1 | C5E2W9_LACTC | -
homocitrate synthase | 2-oxoglutarate + acetyl-CoA + H2O => CoA + H+ + homocitrate | mitochondrion | 2.3.3.14 | C5E265_LACTC or C5E265_LACTC | -
succinyl-CoA:acetate CoA transferase (reversible) | acetyl-CoA + succinate => acetate + succinyl-CoA | mitochondrion | 3.1.2.1 | C5E2W9_LACTC | -
acetyl-CoA synthetase (No1) | acetate [mitochondrion] + ATP [mitochondrion] + CoA [mitochondrion] + 4.1708e-06 prot_C5DMS2 [cytoplasm] => acetyl-CoA [mitochondrion] + AMP [mitochondrion] + diphosphate [mitochondrion] | several | - | C5DMS2_LACTC | -
(S)-lactate:ferricytochrome-c 2-oxidoreductase | (S)-lactate [cytoplasm] + 2 ferricytochrome c [mitochondrion] => 2 ferrocytochrome c [mitochondrion] + pyruvate [cytoplasm] | several | 1.1.2.3 | C5DDS3_LACTC and C5DES8_LACTC | -
aldehyde dehydrogenase (acetylaldehyde, NAD) | acetaldehyde + H2O + NAD => acetate + 2 H+ + NADH | mitochondrion | 1.2.1.5 | C5DFX3_LACTC or C5DIF9_LACTC or C5DBR6_LACTC | -
aldehyde dehydrogenase (acetylaldehyde, NADP) | acetaldehyde + H2O + NADP(+) => acetate + 2 H+ + NADPH | mitochondrion | 1.2.1.5 | C5DFX3_LACTC or C5DIF9_LACTC or C5DBR6_LACTC | -
aldehyde dehydrogenase (indole-3-acetaldehyde, NAD) | H2O + indol-3-ylacetaldehyde + NAD => 2 H+ + indole-3-acetate + NADH | mitochondrion | 1.2.1.5 | C5DFX3_LACTC or C5DIF9_LACTC or C5DBR6_LACTC | -
aldehyde dehydrogenase (indole-3-acetaldehyde, NADP) | H2O + indol-3-ylacetaldehyde + NADP(+) => 2 H+ + indole-3-acetate + NADPH | mitochondrion | 1.2.1.5 | C5DFX3_LACTC or C5DIF9_LACTC or C5DBR6_LACTC | -
Aminobutyraldehyde dehydrogenase | 4-aminobutanal + H2O + NAD => gamma-aminobutyrate + 2 H+ + NADH | mitochondrion | 1.2.1.5 | C5DFX3_LACTC or C5DIF9_LACTC or C5DBR6_LACTC | -
L-lactaldehyde:NADP+ 1-oxidoreductase | H+ + methylglyoxal + NADPH => (S)-lactaldehyde + NADP(+) | cytoplasm | 1.1.1.-, 1.1.1.21, 1.1.1.265, 1.1.1.283 | C5DKE5_LACTC or C5DI48_LACTC or C5DCV8_LACTC or C5DNJ4_LACTC or C5DJI1_LACTC | -
aldehyde dehydrogenase (acetaldehyde, NADP) | acetaldehyde + H2O + NADP(+) => acetate + 2 H+ + NADPH | cytoplasm | 1.2.1.4 | C5DFX3_LACTC or C5DIF9_LACTC or C5DBR6_LACTC | -
acetyl-CoA synthetase (No1) | acetate + ATP + CoA + 4.1708e-06 prot_C5DMS2 => acetyl-CoA + AMP + diphosphate | cytoplasm | - | C5DMS2_LACTC | -
2-isopropylmalate synthase | 3-methyl-2-oxobutanoate + acetyl-CoA + H2O => 2-isopropylmalate + CoA + H+ | cytoplasm | 2.3.3.13 | C5DGX9_LACTC | -
acetyl-CoA C-acetyltransferase | 2 acetyl-CoA => acetoacetyl-CoA + CoA | cytoplasm | 2.3.1.9 | C5DIB4_LACTC | -
acetyl-CoA C-acetyltransferase (reversible) | acetoacetyl-CoA + CoA => 2 acetyl-CoA | cytoplasm | 2.3.1.9 | C5DIB4_LACTC | -
acetyl-CoA carboxylase, reaction | acetyl-CoA + ATP + bicarbonate => ADP + H+ + malonyl-CoA + phosphate | cytoplasm | 6.3.4.14 | C5E244_LACTC and C5DBX3_LACTC | -
malate synthase | acetyl-CoA + glyoxylate + H2O => (S)-malate + CoA + H+ | cytoplasm | 2.3.3.9 | C5DI56_LACTC | -
aldehyde dehydrogenase (indole-3-acetaldehyde, NADP) | H2O + indol-3-ylacetaldehyde + NADP(+) => 2 H+ + indole-3-acetate + NADPH | cytoplasm | 1.2.1.4 | C5DFX3_LACTC or C5DIF9_LACTC or C5DBR6_LACTC | -
malate synthase | acetyl-CoA + glyoxylate + H2O => (S)-malate + CoA + H+ | peroxisome | 2.3.3.9 | C5DI56_LACTC | -
malate dehydrogenase, peroxisomal (No1) | (S)-malate [peroxisome] + NAD [peroxisome] + 1.5432e-05 prot_C5DI45 [cytoplasm] => H+ [peroxisome] + NADH [peroxisome] + oxaloacetate [peroxisome] | several | - | C5DI45_LACTC | -
malate dehydrogenase, peroxisomal (reversible) (No1) | H+ [peroxisome] + NADH [peroxisome] + oxaloacetate [peroxisome] + 6.101e-08 prot_C5DI45 [cytoplasm] => (S)-malate [peroxisome] + NAD [peroxisome] | several | - | C5DI45_LACTC | -
acetyl-CoA synthetase nuclear (No1) | acetate [nucleus] + ATP [nucleus] + CoA [nucleus] + 4.1708e-06 prot_C5DMS2 [cytoplasm] => acetyl-CoA [nucleus] + AMP [nucleus] + diphosphate [nucleus] | several | - | C5DMS2_LACTC | -
homocitrate synthase | 2-oxoglutarate + acetyl-CoA + H2O => CoA + H+ + homocitrate | nucleus | 2.3.3.14 | C5E265_LACTC or C5E265_LACTC | -
glycine cleavage system (No1) | L-glycine [mitochondrion] + NAD [mitochondrion] + THF [mitochondrion] + 3.0899e-07 prot_C5DBI9 [cytoplasm] + 3.0899e-07 prot_C5DEC3 [cytoplasm] + 3.0899e-07 prot_C5DFY8 [cytoplasm] + 3.0899e-07 prot_C5E278 [cytoplasm] => 5,10-methylenetetrahydrofolate [mitochondrion] + ammonium [mitochondrion] + CO2 [mitochondrion] + NADH [mitochondrion] | several | - | C5DFY8_LACTC and C5DEC3_LACTC and C5DBI9_LACTC and C5E278_LACTC | -
lactoylglutathione lyase (No1) | glutathione + methylglyoxal + 1.5263e-07 prot_C5DBW6 => (R)-S-lactoylglutathione | cytoplasm | - | C5DBW6_LACTC | -
tetrahydrofolate aminomethyltransferase (No1) | 5,10-methenyl-THF [mitochondrion] + H2O [mitochondrion] + 3.0899e-07 prot_C5DBI9 [cytoplasm] + 3.0899e-07 prot_C5DEC3 [cytoplasm] + 3.0899e-07 prot_C5DFY8 [cytoplasm] + 3.0899e-07 prot_C5E278 [cytoplasm] => 5-formyltetrahydrofolic acid [mitochondrion] + H+ [mitochondrion] | several | - | C5DFY8_LACTC and C5DEC3_LACTC and C5DBI9_LACTC and C5E278_LACTC | -
fumarase | fumarate + H2O => (S)-malate | mitochondrion | 4.2.1.2 | C5DER4_LACTC | -
malic enzyme (NAD) | (S)-malate + NAD => CO2 + NADH + pyruvate | mitochondrion | 1.1.1.38 | C5DGN4_LACTC | -
malic enzyme (NADP) | (S)-malate + NADP(+) => CO2 + NADPH + pyruvate | mitochondrion | 1.1.1.38 | C5DGN4_LACTC | -
fumarase (reversible) | (S)-malate => fumarate + H2O | mitochondrion | 4.2.1.2 | C5DER4_LACTC | -
malate dehydrogenase (No1) | (S)-malate [mitochondrion] + NAD [mitochondrion] + 1.5432e-05 prot_C5DDI2 [cytoplasm] => H+ [mitochondrion] + NADH [mitochondrion] + oxaloacetate [mitochondrion] | several | - | C5DDI2_LACTC | -
malate dehydrogenase (reversible) (No1) | H+ [mitochondrion] + NADH [mitochondrion] + oxaloacetate [mitochondrion] + 6.101e-08 prot_C5DDI2 [cytoplasm] => (S)-malate [mitochondrion] + NAD [mitochondrion] | several | - | C5DDI2_LACTC | -
glycine-cleavage complex (lipoamide) (No1) | H+ [mitochondrion] + L-glycine [mitochondrion] + lipoamide [mitochondrion] + 4.2801e-07 prot_C5DBI9 [cytoplasm] + 4.2801e-07 prot_C5DEC3 [cytoplasm] + 4.2801e-07 prot_C5DFY8 [cytoplasm] + 4.2801e-07 prot_C5E278 [cytoplasm] => CO2 [mitochondrion] + S(8)-aminomethyldihydrolipoamide [mitochondrion] | several | - | C5DFY8_LACTC and C5DEC3_LACTC and C5DBI9_LACTC and C5E278_LACTC | -
glycine-cleavage system (lipoamide) (No1) | S(8)-aminomethyldihydrolipoamide [mitochondrion] + THF [mitochondrion] + 3.0899e-07 prot_C5DBI9 [cytoplasm] + 3.0899e-07 prot_C5DEC3 [cytoplasm] + 3.0899e-07 prot_C5DFY8 [cytoplasm] + 3.0899e-07 prot_C5E278 [cytoplasm] => 5,10-methylenetetrahydrofolate [mitochondrion] + ammonium [mitochondrion] + dihydrolipoamide [mitochondrion] | several | - | C5DFY8_LACTC and C5DEC3_LACTC and C5DBI9_LACTC and C5E278_LACTC | -
glycine-cleavage complex (lipoamide) (arm) | dihydrolipoamide + NAD => pmet_r_0505 | mitochondrion | - | (C5DFY8_LACTC and C5DEC3_LACTC and C5DBI9_LACTC and C5E278_LACTC) or (C5DMW4_LACTC and C5DBI9_LACTC and C5DMI7_LACTC) | -
glycine-cleavage complex (lipoamide) (No1) | 3.0899e-07 prot_C5DBI9 [cytoplasm] + 3.0899e-07 prot_C5DEC3 [cytoplasm] + 3.0899e-07 prot_C5DFY8 [cytoplasm] + 3.0899e-07 prot_C5E278 [cytoplasm] + pmet_r_0505 [mitochondrion] => H+ [mitochondrion] + lipoamide [mitochondrion] + NADH [mitochondrion] | several | - | C5DFY8_LACTC and C5DEC3_LACTC and C5DBI9_LACTC and C5E278_LACTC | -
oxoglutarate dehydrogenase (lipoamide) (No1) | 2-oxoglutarate [mitochondrion] + H+ [mitochondrion] + lipoamide [mitochondrion] + 4.2801e-07 prot_C5DBI9 [cytoplasm] + 4.2801e-07 prot_C5DMI7 [cytoplasm] + 4.2801e-07 prot_C5DMW4 [cytoplasm] => CO2 [mitochondrion] + S(8)-succinyldihydrolipoamide [mitochondrion] | several | - | C5DMW4_LACTC and C5DBI9_LACTC and C5DMI7_LACTC | -
oxoglutarate dehydrogenase (dihydrolipoamide S-succinyltransferase) (No1) | CoA [mitochondrion] + S(8)-succinyldihydrolipoamide [mitochondrion] + 3.0899e-07 prot_C5DBI9 [cytoplasm] + 3.0899e-07 prot_C5DMI7 [cytoplasm] + 3.0899e-07 prot_C5DMW4 [cytoplasm] => dihydrolipoamide [mitochondrion] + succinyl-CoA [mitochondrion] | several | - | C5DMW4_LACTC and C5DBI9_LACTC and C5DMI7_LACTC | -
glycine-cleavage complex (lipoamide) (No2) | 3.0899e-07 prot_C5DBI9 [cytoplasm] + pmet_r_0505 [mitochondrion] + 3.0899e-07 prot_C5DMI7 [cytoplasm] + 3.0899e-07 prot_C5DMW4 [cytoplasm] => H+ [mitochondrion] + lipoamide [mitochondrion] + NADH [mitochondrion] | several | - | C5DMW4_LACTC and C5DBI9_LACTC and C5DMI7_LACTC | -
glycine-cleavage complex (lipoylprotein) (No1) | H+ [mitochondrion] + L-glycine [mitochondrion] + lipoylprotein [mitochondrion] + 3.0899e-07 prot_C5DBI9 [cytoplasm] + 3.0899e-07 prot_C5DEC3 [cytoplasm] + 3.0899e-07 prot_C5DFY8 [cytoplasm] + 3.0899e-07 prot_C5E278 [cytoplasm] => CO2 [mitochondrion] + S(8)-aminomethyldihydrolipoylprotein [mitochondrion] | several | - | C5DFY8_LACTC and C5DEC3_LACTC and C5DBI9_LACTC and C5E278_LACTC | -
glycine-cleavage complex (lipoylprotein) (No1) | S(8)-aminomethyldihydrolipoylprotein [mitochondrion] + THF [mitochondrion] + 3.0899e-07 prot_C5DBI9 [cytoplasm] + 3.0899e-07 prot_C5DEC3 [cytoplasm] + 3.0899e-07 prot_C5DFY8 [cytoplasm] + 3.0899e-07 prot_C5E278 [cytoplasm] => 5,10-methylenetetrahydrofolate [mitochondrion] + ammonium [mitochondrion] + dihydrolipoylprotein [mitochondrion] | several | - | C5DFY8_LACTC and C5DEC3_LACTC and C5DBI9_LACTC and C5E278_LACTC | -
glycine-cleavage complex (lipoylprotein) (No1) | dihydrolipoylprotein [mitochondrion] + NAD [mitochondrion] + 3.0899e-07 prot_C5DBI9 [cytoplasm] + 3.0899e-07 prot_C5DEC3 [cytoplasm] + 3.0899e-07 prot_C5DFY8 [cytoplasm] + 3.0899e-07 prot_C5E278 [cytoplasm] => H+ [mitochondrion] + lipoylprotein [mitochondrion] + NADH [mitochondrion] | several | - | C5DFY8_LACTC and C5DEC3_LACTC and C5DBI9_LACTC and C5E278_LACTC | -

Genes: C5DDS3_LACTC, C5DBT8_LACTC, C5DCP6_LACTC, C5DLY6_LACTC, C5DES8_LACTC, C5DGX9_LACTC, C5DIB4_LACTC, C5DBX3_LACTC, C5E244_LACTC, C5E2W9_LACTC, C5DFX3_LACTC, C5DIF9_LACTC, C5DBR6_LACTC, C5DER4_LACTC, C5E265_LACTC, C5DKE5_LACTC, C5DI48_LACTC, C5DCV8_LACTC, C5DNJ4_LACTC, C5DJI1_LACTC, C5DJS9_LACTC, C5DI56_LACTC, C5DGN4_LACTC, C5DH29_LACTC, C5DMS2_LACTC, C5DFY8_LACTC, C5DEC3_LACTC, C5DBI9_LACTC, C5E278_LACTC, C5DMW4_LACTC, C5DMI7_LACTC, C5DBW6_LACTC, C5DDI2_LACTC, C5DI45_LACTC, C5E2P3_LACTC, C5E2N9_LACTC, C5DN45_LACTC, C5DCC4_LACTC, C5DMH5_LACTC, C5DG09_LACTC

Subsystem: Pyruvate metabolism